A KEGG organism pathway
Organism: Bos indicus (zebu cattle) (Eukaryotes > Animals > Mammals > Artiodactyla)
Derived from the reference map by orthology, which does not show that the pathway is active here.

Interactions and regulation (reference wiring, genes placed by orthology):
* CACNA1G/CACNA1H/CACNA1I is linked to TRPC1/TRPC4/TRPC5 (relation type not given).
* GABBR2/GABBR1 is linked to KCNJ11 group (KCNJ11, KCNJ3, KCNJ6, KCNJ9, KCNJ5) (relation type not given).
* Estradiol-17beta is linked to KISS1 (relation type not given).
* KISS1 is linked to KISS1R (relation type not given).
* KISS1R is linked to GNAQ/GNA11, PIK3R3 group (PIK3R3, PIK3R2, PIK3R1, PIK3CA, PIK3CB, PIK3CD) and ARRB1/ARRB2 (relation type not given).
* GNAQ/GNA11 is linked to PLCB3 group (PLCB3, PLCB2, PLCB1, PLCB4) (relation type not given).
* PLCB3 group is linked to Diacylglycerol and D-myo-Inositol 1,4,5-trisphosphate (relation type not given).
* Diacylglycerol is linked to PRKCA/PRKCB/PRKCG, TRPC1/TRPC4/TRPC5 and KCNJ11 group (relation type not given).
* PRKCA/PRKCB/PRKCG is linked to KRAS/NRAS/109560940 [HRAS] and KCNN1 group (KCNN1, KCNN2, KCNN3, KCNN4) (relation type not given).
* KRAS/NRAS/109560940 [HRAS] is linked to RAF1 (relation type not given).
* RAF1 is linked to MAP2K1/MAP2K2 (relation type not given).
* MAP2K1/MAP2K2 is linked to MAPK1/MAPK3 (relation type not given).
* MAPK1/MAPK3 is linked to GNRH1/GNRH2 (relation type not given).
* D-myo-Inositol 1,4,5-trisphosphate is linked to ITPR1/ITPR2/ITPR3 (relation type not given).
* ITPR1/ITPR2/ITPR3 is linked to Calcium cation (relation type not given).
* Calcium cation is linked to PRKCA/PRKCB/PRKCG (relation type not given).
* ARRB1/ARRB2 is linked to MAPK1/MAPK3 (relation type not given).
* PIK3R3 group is linked to AKT3/AKT2 (relation type not given).
* AKT3/AKT2 is linked to GNRH1/GNRH2 (relation type not given).
* Testosterone is linked to KISS1 (relation type not given).
* Estradiol-17beta is linked to ESR2 and GPER1 (relation type not given).
* ESR2 is linked to CACNA1G, CACNA1H and CACNA1I (relation type not given).

Genes:
* PIK3CA (109557823): LOW QUALITY PROTEIN: phosphatidylinositol 4,5-bisphosphate 3-kinase catalytic subunit alpha isoform [K00922; EC 2.7.1.153]
* PIK3CB (109559805): phosphatidylinositol 4,5-bisphosphate 3-kinase catalytic subunit beta isoform [K00922; EC 2.7.1.153]
* PIK3CD (109570415): phosphatidylinositol 4,5-bisphosphate 3-kinase catalytic subunit delta isoform [K00922; EC 2.7.1.153]
* PIK3R3 (109556345): phosphoinositide-3-kinase regulatory subunit alpha/beta/delta [K02649]
* PIK3R2 (109561418): phosphatidylinositol 3-kinase regulatory subunit beta [K02649]
* PIK3R1 (109574805): LOW QUALITY PROTEIN: phosphatidylinositol 3-kinase regulatory subunit alpha [K02649]
* PRKCA (109573366): protein kinase C alpha type [K02677; EC 2.7.11.13]
* 109560940: GTPase HRas-like [K02833]
* GPER1 (109578308): G-protein coupled estrogen receptor 1 [K04246]
* RAF1 (109576053): LOW QUALITY PROTEIN: RAF proto-oncogene serine/threonine-protein kinase [K04366; EC 2.7.11.1]
* MAP2K1 (109564697): dual specificity mitogen-activated protein kinase kinase 1 isoform X1 [K04368; EC 2.7.12.2]
* MAP2K2 (109561751): dual specificity mitogen-activated protein kinase kinase 2 [K04369; EC 2.7.12.2]
* MAPK1 (109570973): mitogen-activated protein kinase 1 [K04371; EC 2.7.11.24]
* MAPK3 (109578667): mitogen-activated protein kinase 3 [K04371; EC 2.7.11.24]
* ARRB1 (109569642): beta-arrestin-1 isoform X1 [K04439]
* ARRB2 (109573821): LOW QUALITY PROTEIN: beta-arrestin-2 [K04439]
* AKT3 (109570286): RAC-gamma serine/threonine-protein kinase isoform X1 [K04456; EC 2.7.11.1]
* AKT2 (109572496): RAC-beta serine/threonine-protein kinase [K04456; EC 2.7.11.1]
* GABBR2 (109562526): gamma-aminobutyric acid type B receptor subunit 2 [K04615]
* GABBR1 (109577195): gamma-aminobutyric acid type B receptor subunit 1 [K04615]
* GNAQ (109562978): guanine nucleotide-binding protein G(q) subunit alpha [K04634]
* GNA11 (109561778): guanine nucleotide-binding protein subunit alpha-11 [K04635]
* CACNA1C (109558615): LOW QUALITY PROTEIN: voltage-dependent L-type calcium channel subunit alpha-1C [K04850]
* CACNA1D (109576190): voltage-dependent L-type calcium channel subunit alpha-1D isoform X1 [K04851]
* CACNA1F (109554975): voltage-dependent L-type calcium channel subunit alpha-1F isoform X1 [K04853]
* CACNA1G (109574240): voltage-dependent T-type calcium channel subunit alpha-1G isoform X1 [K04854]
* CACNA1H (109578051): voltage-dependent T-type calcium channel subunit alpha-1H [K04855]
* CACNA1I (109558631): voltage-dependent T-type calcium channel subunit alpha-1I [K04856]
* KCNN1 (109561423): small conductance calcium-activated potassium channel protein 1 [K04942]
* KCNN2 (109564611): small conductance calcium-activated potassium channel protein 2 [K04943]
* KCNN3 (109554017): small conductance calcium-activated potassium channel protein 3 isoform X1 [K04944]
* KCNN4 (109573042): intermediate conductance calcium-activated potassium channel protein 4 [K04945]
* HCN1 (109574688): potassium/sodium hyperpolarization-activated cyclic nucleotide-gated channel 1 [K04954]
* HCN2 (109561057): potassium/sodium hyperpolarization-activated cyclic nucleotide-gated channel 2 [K04955]
* HCN3 (109553602): potassium/sodium hyperpolarization-activated cyclic nucleotide-gated channel 3 [K04956]
* ITPR1 (109576135): LOW QUALITY PROTEIN: inositol 1,4,5-trisphosphate receptor type 1 [K04958]
* ITPR2 (109558547): inositol 1,4,5-trisphosphate receptor type 2 [K04959]
* ITPR3 (109576552): inositol 1,4,5-trisphosphate receptor type 3 [K04960]
* TRPC1 (109563182): short transient receptor potential channel 1 [K04964]
* TRPC4 (109566764): short transient receptor potential channel 4 [K04967]
* TRPC5 (109555515): short transient receptor potential channel 5 [K04968]
* KCNJ3 (109567564): G protein-activated inward rectifier potassium channel 1 [K04997]
* KCNJ5 (109554202): G protein-activated inward rectifier potassium channel 4 [K04999]
* KCNJ6 (109564739): G protein-activated inward rectifier potassium channel 2 [K05000]
* KCNJ9 (109578735): G protein-activated inward rectifier potassium channel 3 [K05002]
* KCNJ11 (109569756): ATP-sensitive inward rectifier potassium channel 11 [K05004]
* GNRH1 (109563144): progonadoliberin-1 [K05252]
* GNRH2 (109567205): progonadoliberin-2 [K05252]
* PLCB3 (109554384): 1-phosphatidylinositol 4,5-bisphosphate phosphodiesterase beta-3 [K05858; EC 3.1.4.11]
* PLCB2 (109564927): LOW QUALITY PROTEIN: 1-phosphatidylinositol 4,5-bisphosphate phosphodiesterase beta-2 [K05858; EC 3.1.4.11]
* PLCB1 (109567852): 1-phosphatidylinositol 4,5-bisphosphate phosphodiesterase beta-1 isoform X1 [K05858; EC 3.1.4.11]
* PLCB4 (109567854): 1-phosphatidylinositol 4,5-bisphosphate phosphodiesterase beta-4 isoform X1 [K05858; EC 3.1.4.11]
* SPP1 (109560352): osteopontin [K06250]
* KRAS (109559581): GTPase KRas isoform X1 [K07827]
* NRAS (109555890): GTPase NRas [K07828]
* KISS1R (109561261): kiSS-1 receptor [K08374]
* 109571973: lutropin subunit beta-like [K08521]
* 109573026: lutropin subunit beta [K08521]
* CGA (109563646): glycoprotein hormones alpha chain [K08522]
* ESR2 (109565239): estrogen receptor beta [K08551]
* PRKCB (109578560): protein kinase C beta type isoform X1 [K19662; EC 2.7.11.13]
* PRKCG (109572998): protein kinase C gamma type [K19663; EC 2.7.11.13]
* KISS1 (109570767): metastasis-suppressor KiSS-1 [K23140]

This pathway is GnRH secretion - Bos indicus (zebu cattle).
KEGG pathway biu04929
Class: Organismal Systems > Endocrine system

Hypothalamic gonadotropin-releasing hormone (GnRH) neurons are key regulators of reproduction. They release GnRH into the portal circulation. In turn, GnRH stimulates the pituitary gland to secrete follicle-stimulating hormone and luteinizing hormone (LH) to regulate gonadal functions. Gonadal steroids provide feedback to regulate GnRH release. GnRH neurons express the kisspeptin receptor, GPR 54, and kisspeptins potently stimulate the release of GnRH by depolarising and inducing sustained action potential firing in GnRH neurons. It is also demonstrated that Kisspeptin-GPR54 system positively regulates the GnRH expression  with a time course consistent with activation of Akt and MAP kinase signaling pathways.
